Protein biosynthesis > ribosome biogenesis > large ribosomal subunit (LSU) > LSU proteome > component RPL10
Cucumis sativus L., MapMan bin assignment (PLAZA 5.0)

Identifier: 17.1.2.1.9
Parent bin: Protein biosynthesis > ribosome biogenesis > large ribosomal subunit (LSU) > LSU proteome

Genes assigned to this bin (3):
- CsaV3_2G019510
- CsaV3_4G007890
- CsaV3_5G039260
